Peptidyl-diphthamide biosynthesis in Monilinia fructigena

Class: Protein modification. Proteins placed by automatic annotation (unreviewed entries).

Member: 2-(3-amino-3-carboxypropyl)histidine synthase (EC 2.5.1.108). Genes: DID88_000888 (A0A395IYI8)
  L-histidyl-[translation elongation factor 2] + S-adenosyl-L-methionine = 2-[(3S)-amino-3-carboxypropyl]-L-histidyl-[translation elongation factor 2] + S-methyl-5'-thioadenosine + H(+) [RHEA:36783]
Member: diphthine methyl ester synthase (EC 2.1.1.314). Genes: DID88_000129 (A0A395ILV4)
  2-[(3S)-amino-3-carboxypropyl]-L-histidyl-[translation elongation factor 2] + 4 S-adenosyl-L-methionine = diphthine methyl ester-[translation elongation factor 2] + 4 S-adenosyl-L-homocysteine + 3 H(+) [RHEA:42652]
Member. Genes: DID88_000938 (A0A395IYN6)
  2 [3Fe-4S](0)-[protein] + 2 Fe(2+)-[Dph3] + NADH = 2 [4Fe-4S](1+)-[protein] + 2 [Dph3] + NAD(+) + H(+) [RHEA:71239]
  [3Fe-4S](1+)-[protein] + Fe(2+)-[Dph3] = [3Fe-4S](0)-[protein] + Fe(3+)-[Dph3] [RHEA:71235]
Other members. Genes: DID88_002693 (A0A395IV37)
